Molybdopterin biosynthesis in Strigamia maritima

Class: Cofactor biosynthesis. Proteins placed by automatic annotation (unreviewed entries).

Member: molybdopterin synthase (EC 2.8.1.12). Genes: SMAR013055 (T1JGT0)
  2 [molybdopterin-synthase sulfur-carrier protein]-C-terminal-Gly-aminoethanethioate + cyclic pyranopterin phosphate + H2O = molybdopterin + 2 [molybdopterin-synthase sulfur-carrier protein]-C-terminal Gly-Gly + 2 H(+) [RHEA:26333]
Member: molybdopterin molybdotransferase (EC 2.10.1.1); molybdopterin adenylyltransferase (EC 2.7.7.75). Genes: SMAR010991 (T1JB58)
  adenylyl-molybdopterin + molybdate = Mo-molybdopterin + AMP + H(+) [RHEA:35047]
  molybdopterin + ATP + H(+) = adenylyl-molybdopterin + diphosphate [RHEA:31331]
Member: cyclic pyranopterin monophosphate synthase (EC 4.6.1.17). Genes: SMAR008985 (T1J5S9)
  (8S)-3',8-cyclo-7,8-dihydroguanosine 5'-triphosphate = cyclic pyranopterin phosphate + diphosphate [RHEA:49580]
